# RNA processing > RNA surveillance > mRNA deadenylation-dependent decay > exoribonuclease (XRN4)

Organism: Elaeis guineensis
Source: MapMan bin assignment (PLAZA 5.0)

Genes assigned to this bin (1):
- p5.00_sc00041_p0025

Identifier: 16.4.2.3
Parent bin: RNA processing > RNA surveillance > mRNA deadenylation-dependent decay
